Pathway: Phenylpropanoid biosynthesis - Bidens hawaiensis
KEGG pathway bhw00940
Organism: Bidens hawaiensis (Eukaryotes > Plants > Eudicots > Daisy family)
Projected from a reference pathway through KEGG orthologs, so not all of it need apply to this organism.
Only part of this genome's gene assignments is listed here.
Class: Metabolism > Biosynthesis of other secondary metabolites

Monolignol biosynthesis, phenylalanine/tyrosine => monolignol (module M00039, complete in this genome):
1. L-Phenylalanine => trans-Cinnamate. Reaction R00697.
2. trans-Cinnamate => 4-Coumarate. Reaction R02253.
3. New starting compound: L-Tyrosine => 4-Coumarate. Reaction R00737.
4. 4-Coumarate => p-Coumaroyl-CoA. ATP + 4-Coumarate + CoA <=> AMP + Diphosphate + p-Coumaroyl-CoA (R01616, EC 6.2.1.12). Catalysed by 4-coumarate--CoA ligase: 143545659, 143559653, 143622614, 143633101, 143633102.
5. p-Coumaroyl-CoA => 4-Hydroxycinnamyl aldehyde. Reaction R01615.
6. 4-Hydroxycinnamyl aldehyde => 4-Coumaryl alcohol. 4-Hydroxycinnamyl aldehyde + NADPH + H+ <=> 4-Coumaryl alcohol + NADP+ (R07437, EC 1.1.1.195). Catalysed by cinnamyl-alcohol dehydrogenase: 143547279.
7. From the product of step 4: p-Coumaroyl-CoA => 4-Coumaroylshikimate. p-Coumaroyl-CoA + Shikimate <=> CoA + 4-Coumaroylshikimate (R02416, EC 2.3.1.133). Catalysed by shikimate O-hydroxycinnamoyltransferase: 143542132, 143545391, 143548597, 143550784, 143587688, 143599928, 143599931, 143599933, 143601065, 143610919, 143613876, 143634057.
8. 4-Coumaroylshikimate => 5-O-Caffeoylshikimic acid. Reaction R06582.
9. 5-O-Caffeoylshikimic acid => Caffeoyl-CoA. 5-O-Caffeoylshikimic acid + CoA <=> Caffeoyl-CoA + Shikimate (R07433, EC 2.3.1.133). Catalysed by shikimate O-hydroxycinnamoyltransferase: 143542132, 143545391, 143548597, 143550784, 143587688, 143599928, 143599931, 143599933, 143601065, 143610919, 143613876, 143634057.
10. Caffeoyl-CoA => Feruloyl-CoA. S-Adenosyl-L-methionine + Caffeoyl-CoA <=> S-Adenosyl-L-homocysteine + Feruloyl-CoA (R01942, EC 2.1.1.104). Catalysed by caffeoyl-CoA O-methyltransferase: 143622441.
11. Feruloyl-CoA => Coniferyl aldehyde. Reaction R02193.
12. Coniferyl aldehyde => Coniferyl alcohol. Coniferyl alcohol + NADP+ <=> Coniferyl aldehyde + NADPH + H+ (R02593, EC 1.1.1.195). Catalysed by cinnamyl-alcohol dehydrogenase: 143547279.
13. From the product of step 11: Coniferyl aldehyde => 5-Hydroxyconiferaldehyde. Coniferyl aldehyde + NADPH + H+ + Oxygen <=> 5-Hydroxyconiferaldehyde + NADP+ + H2O (R06572, EC 1.14.13.-). Catalysed by ferulate-5-hydroxylase: 143553514.
14. 5-Hydroxyconiferaldehyde => Sinapoyl aldehyde. 5-Hydroxyconiferaldehyde + S-Adenosyl-L-methionine <=> Sinapoyl aldehyde + S-Adenosyl-L-homocysteine (R06576, EC 2.1.1.68). Catalysed by caffeic acid 3-O-methyltransferase / acetylserotonin O-methyltransferase / flavone 3'-O-methyltransferase: 143605202, 143606465, 143627344, 143633395, 143637379.
15. Sinapoyl aldehyde => Sinapyl alcohol. Sinapyl alcohol + NADP+ <=> Sinapoyl aldehyde + NADPH + H+ (R03918, EC 1.1.1.195). Catalysed by cinnamyl-alcohol dehydrogenase: 143547279.

Further reactions:
  trans-Cinnamate => Cinnamoyl-CoA. ATP + trans-Cinnamate + CoA <=> AMP + Diphosphate + Cinnamoyl-CoA (R02255, EC 6.2.1.12). Catalysed by 4-coumarate--CoA ligase: 143545659, 143559653, 143622614, 143633101, 143633102.
  p-Coumaroyl-CoA => p-Coumaroyl quinic acid. p-Coumaroyl-CoA + Quinate <=> CoA + p-Coumaroyl quinic acid (R07432, EC 2.3.1.133). Catalysed by shikimate O-hydroxycinnamoyltransferase: 143542132, 143545391, 143548597, 143550784, 143587688, 143599928, 143599931, 143599933, 143601065, 143610919, 143613876, 143634057.
  Chlorogenate => Caffeoyl-CoA. Caffeoyl-CoA + Quinate <=> CoA + Chlorogenate (R01945, EC 2.3.1.133). Catalysed by shikimate O-hydroxycinnamoyltransferase: 143542132, 143545391, 143548597, 143550784, 143587688, 143599928, 143599931, 143599933, 143601065, 143610919, 143613876, 143634057.
  Caffeyl alcohol => Coniferyl alcohol. Caffeyl alcohol + S-Adenosyl-L-methionine <=> Coniferyl alcohol + S-Adenosyl-L-homocysteine (R06575, EC 2.1.1.68). Catalysed by caffeic acid 3-O-methyltransferase / acetylserotonin O-methyltransferase / flavone 3'-O-methyltransferase: 143605202, 143606465, 143627344, 143633395, 143637379.
  Coniferyl alcohol <=> Guaiacyl lignin (R02596, EC 1.11.1.7). Catalysed by peroxidase: 143529161, 143529163, 143529561, 143530486, 143531348, 143531372, 143531402, 143531403, 143536048, 143536738, 143537052, 143537620, 143537724, 143537776, 143537891, 143537899, 143537924, 143537941, 143538128, 143539097, 143539715, 143540367, 143540431, 143540959, 143540977, 143540981, 143543122, 143543488, 143543699, 143544403, 143544927, 143545693, 143545694, 143545765, 143545766, 143545966, 143546496, 143546626, 143546627, 143547293, 143547390, 143548314, 143548901, 143549438, 143549442, 143551048, 143551373, 143551405, 143552180, 143552385, 143552713, 143552734, 143553029, 143556039, 143556605, 143556639, 143558101, 143559000, 143559401, 143559543, 143559991, 143561614, 143561615, 143563070, 143563220, 143563294, 143564496, 143564534, 143565809, 143565869, 143566611, 143567297, 143568390, 143568448, 143568451, 143568452, 143568453, 143569266, 143570224, 143570353, 143571243, 143571244, 143571245, 143573048, 143573320, 143573390, 143573391, 143573715, 143574274, 143574388, 143574691, 143575430, 143575431, 143575770, 143575836, 143576496, 143576748, 143577003, 143580254, 143581942, 143581945, 143581946, 143581963, 143582341, 143582610, 143583763, 143583885, 143583886, 143584145, 143584320, 143584883, 143585280, 143585444, 143585822, 143586575, 143587019, 143589230, 143589623, 143590281, 143590284, 143590291, 143590626, 143591540, 143591542, 143593242, 143593535, 143593545, 143594149, 143594421, 143594565, 143594590, 143595240, 143595360, 143595361, 143595365, 143596664, 143597113, 143598699, 143598942, 143599192, 143599895, 143601503, 143601512, 143602297, 143604209, 143604215, 143604711, 143604908, 143605323, 143606250, 143606338, 143606340, 143606629, 143606630, 143607154, 143608157, 143608935, 143611567, 143611663, 143611664, 143611665, 143611666, 143611667, 143611668, 143611675, 143611676, 143611677, 143611678, 143611679, 143611685, 143611686, 143612268, 143613909, 143615988, 143616654, 143616851, 143618527, 143618900, 143619713, 143621526, 143622700, 143623722, 143625778, 143626796, 143627028, 143627085, 143627818, 143627880, 143627934, 143627956, 143630094, 143631073, 143631457, 143631961, 143632654, 143633300, 143633326, 143634107, 143634230, 143634634, 143635062, 143635495, 143635788, 143635790, 143635791, 143635797, 143636473, 143636474, 143637000, 143637192.
  Coniferyl alcohol => 5-Hydroxyconiferyl alcohol. Coniferyl alcohol + NADPH + H+ + Oxygen <=> 5-Hydroxyconiferyl alcohol + NADP+ + H2O (R06573, EC 1.14.13.-). Catalysed by ferulate-5-hydroxylase: 143553514.
  5-Hydroxyconiferyl alcohol => Sinapyl alcohol. 5-Hydroxyconiferyl alcohol + S-Adenosyl-L-methionine <=> Sinapyl alcohol + S-Adenosyl-L-homocysteine (R06577, EC 2.1.1.68). Catalysed by caffeic acid 3-O-methyltransferase / acetylserotonin O-methyltransferase / flavone 3'-O-methyltransferase: 143605202, 143606465, 143627344, 143633395, 143637379.
  Sinapyl alcohol <=> Syringyl lignin (R03919, EC 1.11.1.7). Catalysed by peroxidase: 143529161, 143529163, 143529561, 143530486, 143531348, 143531372, 143531402, 143531403, 143536048, 143536738, 143537052, 143537620, 143537724, 143537776, 143537891, 143537899, 143537924, 143537941, 143538128, 143539097, 143539715, 143540367, 143540431, 143540959, 143540977, 143540981, 143543122, 143543488, 143543699, 143544403, 143544927, 143545693, 143545694, 143545765, 143545766, 143545966, 143546496, 143546626, 143546627, 143547293, 143547390, 143548314, 143548901, 143549438, 143549442, 143551048, 143551373, 143551405, 143552180, 143552385, 143552713, 143552734, 143553029, 143556039, 143556605, 143556639, 143558101, 143559000, 143559401, 143559543, 143559991, 143561614, 143561615, 143563070, 143563220, 143563294, 143564496, 143564534, 143565809, 143565869, 143566611, 143567297, 143568390, 143568448, 143568451, 143568452, 143568453, 143569266, 143570224, 143570353, 143571243, 143571244, 143571245, 143573048, 143573320, 143573390, 143573391, 143573715, 143574274, 143574388, 143574691, 143575430, 143575431, 143575770, 143575836, 143576496, 143576748, 143577003, 143580254, 143581942, 143581945, 143581946, 143581963, 143582341, 143582610, 143583763, 143583885, 143583886, 143584145, 143584320, 143584883, 143585280, 143585444, 143585822, 143586575, 143587019, 143589230, 143589623, 143590281, 143590284, 143590291, 143590626, 143591540, 143591542, 143593242, 143593535, 143593545, 143594149, 143594421, 143594565, 143594590, 143595240, 143595360, 143595361, 143595365, 143596664, 143597113, 143598699, 143598942, 143599192, 143599895, 143601503, 143601512, 143602297, 143604209, 143604215, 143604711, 143604908, 143605323, 143606250, 143606338, 143606340, 143606629, 143606630, 143607154, 143608157, 143608935, 143611567, 143611663, 143611664, 143611665, 143611666, 143611667, 143611668, 143611675, 143611676, 143611677, 143611678, 143611679, 143611685, 143611686, 143612268, 143613909, 143615988, 143616654, 143616851, 143618527, 143618900, 143619713, 143621526, 143622700, 143623722, 143625778, 143626796, 143627028, 143627085, 143627818, 143627880, 143627934, 143627956, 143630094, 143631073, 143631457, 143631961, 143632654, 143633300, 143633326, 143634107, 143634230, 143634634, 143635062, 143635495, 143635788, 143635790, 143635791, 143635797, 143636473, 143636474, 143637000, 143637192.
  5-Hydroxyconiferyl alcohol <=> 5-Hydroxy-guaiacyl lignin (R07443, EC 1.11.1.7). Catalysed by peroxidase: 143529161, 143529163, 143529561, 143530486, 143531348, 143531372, 143531402, 143531403, 143536048, 143536738, 143537052, 143537620, 143537724, 143537776, 143537891, 143537899, 143537924, 143537941, 143538128, 143539097, 143539715, 143540367, 143540431, 143540959, 143540977, 143540981, 143543122, 143543488, 143543699, 143544403, 143544927, 143545693, 143545694, 143545765, 143545766, 143545966, 143546496, 143546626, 143546627, 143547293, 143547390, 143548314, 143548901, 143549438, 143549442, 143551048, 143551373, 143551405, 143552180, 143552385, 143552713, 143552734, 143553029, 143556039, 143556605, 143556639, 143558101, 143559000, 143559401, 143559543, 143559991, 143561614, 143561615, 143563070, 143563220, 143563294, 143564496, 143564534, 143565809, 143565869, 143566611, 143567297, 143568390, 143568448, 143568451, 143568452, 143568453, 143569266, 143570224, 143570353, 143571243, 143571244, 143571245, 143573048, 143573320, 143573390, 143573391, 143573715, 143574274, 143574388, 143574691, 143575430, 143575431, 143575770, 143575836, 143576496, 143576748, 143577003, 143580254, 143581942, 143581945, 143581946, 143581963, 143582341, 143582610, 143583763, 143583885, 143583886, 143584145, 143584320, 143584883, 143585280, 143585444, 143585822, 143586575, 143587019, 143589230, 143589623, 143590281, 143590284, 143590291, 143590626, 143591540, 143591542, 143593242, 143593535, 143593545, 143594149, 143594421, 143594565, 143594590, 143595240, 143595360, 143595361, 143595365, 143596664, 143597113, 143598699, 143598942, 143599192, 143599895, 143601503, 143601512, 143602297, 143604209, 143604215, 143604711, 143604908, 143605323, 143606250, 143606338, 143606340, 143606629, 143606630, 143607154, 143608157, 143608935, 143611567, 143611663, 143611664, 143611665, 143611666, 143611667, 143611668, 143611675, 143611676, 143611677, 143611678, 143611679, 143611685, 143611686, 143612268, 143613909, 143615988, 143616654, 143616851, 143618527, 143618900, 143619713, 143621526, 143622700, 143623722, 143625778, 143626796, 143627028, 143627085, 143627818, 143627880, 143627934, 143627956, 143630094, 143631073, 143631457, 143631961, 143632654, 143633300, 143633326, 143634107, 143634230, 143634634, 143635062, 143635495, 143635788, 143635790, 143635791, 143635797, 143636473, 143636474, 143637000, 143637192.
  Caffeic aldehyde => Coniferyl aldehyde. Caffeic aldehyde + S-Adenosyl-L-methionine <=> Coniferyl aldehyde + S-Adenosyl-L-homocysteine (R06574, EC 2.1.1.68). Catalysed by caffeic acid 3-O-methyltransferase / acetylserotonin O-methyltransferase / flavone 3'-O-methyltransferase: 143605202, 143606465, 143627344, 143633395, 143637379.
  Ferulate => Feruloyl-CoA. ATP + Ferulate + CoA <=> AMP + Diphosphate + Feruloyl-CoA (R02194, EC 6.2.1.12). Catalysed by 4-coumarate--CoA ligase: 143545659, 143559653, 143622614, 143633101, 143633102.
  5-Hydroxyconiferaldehyde => 5-Hydroxyconiferyl alcohol. 5-Hydroxyconiferaldehyde + NADPH + H+ <=> 5-Hydroxyconiferyl alcohol + NADP+ (R06570, EC 1.1.1.195). Catalysed by cinnamyl-alcohol dehydrogenase: 143547279.
  5-Hydroxyferuloyl-CoA => Sinapoyl-CoA. 5-Hydroxyferuloyl-CoA + S-Adenosyl-L-methionine <=> Sinapoyl-CoA + S-Adenosyl-L-homocysteine (R06578, EC 2.1.1.104). Catalysed by caffeoyl-CoA O-methyltransferase: 143622441.
  Sinapate => Sinapoyl-CoA. ATP + Sinapate + CoA <=> AMP + Diphosphate + Sinapoyl-CoA (R02221, EC 6.2.1.12). Catalysed by 4-coumarate--CoA ligase: 143545659, 143559653, 143622614, 143633101, 143633102.
  Ferulate => 5-Hydroxyferulic acid. Ferulate + NADPH + H+ + Oxygen <=> 5-Hydroxyferulic acid + NADP+ + H2O (R07440, EC 1.14.13.-). Catalysed by ferulate-5-hydroxylase: 143553514.
  5-Hydroxyferulic acid => Sinapate. S-Adenosyl-L-methionine + 5-Hydroxyferulic acid <=> S-Adenosyl-L-homocysteine + Sinapate (R02379, EC 2.1.1.68). Catalysed by caffeic acid 3-O-methyltransferase / acetylserotonin O-methyltransferase / flavone 3'-O-methyltransferase: 143605202, 143606465, 143627344, 143633395, 143637379.
  5-Hydroxyferulic acid => 5-Hydroxyferuloyl-CoA. 5-Hydroxyferulic acid + CoA + ATP <=> 5-Hydroxyferuloyl-CoA + AMP + Diphosphate (R06583, EC 6.2.1.12). Catalysed by 4-coumarate--CoA ligase: 143545659, 143559653, 143622614, 143633101, 143633102.
  Caffeate => Caffeoyl-CoA. ATP + Caffeate + CoA <=> AMP + Diphosphate + Caffeoyl-CoA (R01943, EC 6.2.1.12). Catalysed by 4-coumarate--CoA ligase: 143545659, 143559653, 143622614, 143633101, 143633102.
  Caffeate => Ferulate. S-Adenosyl-L-methionine + Caffeate <=> S-Adenosyl-L-homocysteine + Ferulate (R03366, EC 2.1.1.68). Catalysed by caffeic acid 3-O-methyltransferase / acetylserotonin O-methyltransferase / flavone 3'-O-methyltransferase: 143605202, 143606465, 143627344, 143633395, 143637379.
  4-Coumaryl alcohol <=> p-Hydroxyphenyl lignin (R04007, EC 1.11.1.7). Catalysed by peroxidase: 143529161, 143529163, 143529561, 143530486, 143531348, 143531372, 143531402, 143531403, 143536048, 143536738, 143537052, 143537620, 143537724, 143537776, 143537891, 143537899, 143537924, 143537941, 143538128, 143539097, 143539715, 143540367, 143540431, 143540959, 143540977, 143540981, 143543122, 143543488, 143543699, 143544403, 143544927, 143545693, 143545694, 143545765, 143545766, 143545966, 143546496, 143546626, 143546627, 143547293, 143547390, 143548314, 143548901, 143549438, 143549442, 143551048, 143551373, 143551405, 143552180, 143552385, 143552713, 143552734, 143553029, 143556039, 143556605, 143556639, 143558101, 143559000, 143559401, 143559543, 143559991, 143561614, 143561615, 143563070, 143563220, 143563294, 143564496, 143564534, 143565809, 143565869, 143566611, 143567297, 143568390, 143568448, 143568451, 143568452, 143568453, 143569266, 143570224, 143570353, 143571243, 143571244, 143571245, 143573048, 143573320, 143573390, 143573391, 143573715, 143574274, 143574388, 143574691, 143575430, 143575431, 143575770, 143575836, 143576496, 143576748, 143577003, 143580254, 143581942, 143581945, 143581946, 143581963, 143582341, 143582610, 143583763, 143583885, 143583886, 143584145, 143584320, 143584883, 143585280, 143585444, 143585822, 143586575, 143587019, 143589230, 143589623, 143590281, 143590284, 143590291, 143590626, 143591540, 143591542, 143593242, 143593535, 143593545, 143594149, 143594421, 143594565, 143594590, 143595240, 143595360, 143595361, 143595365, 143596664, 143597113, 143598699, 143598942, 143599192, 143599895, 143601503, 143601512, 143602297, 143604209, 143604215, 143604711, 143604908, 143605323, 143606250, 143606338, 143606340, 143606629, 143606630, 143607154, 143608157, 143608935, 143611567, 143611663, 143611664, 143611665, 143611666, 143611667, 143611668, 143611675, 143611676, 143611677, 143611678, 143611679, 143611685, 143611686, 143612268, 143613909, 143615988, 143616654, 143616851, 143618527, 143618900, 143619713, 143621526, 143622700, 143623722, 143625778, 143626796, 143627028, 143627085, 143627818, 143627880, 143627934, 143627956, 143630094, 143631073, 143631457, 143631961, 143632654, 143633300, 143633326, 143634107, 143634230, 143634634, 143635062, 143635495, 143635788, 143635790, 143635791, 143635797, 143636473, 143636474, 143637000, 143637192.

Modules complete in this genome:
  Flavanone biosynthesis, phenylalanine => naringenin (M00137)
  Monolignol biosynthesis, phenylalanine/tyrosine => monolignol (M00039)
